Organism: Marinobacter lipolyticus SM19. Proteins placed by automatic annotation (unreviewed entries).

Sub-pathway: CMP-3-deoxy-D-manno-octulosonate from 3-deoxy-D-manno-octulosonate and CTP
Step 1 of 1: 3-deoxy-manno-octulosonate cytidylyltransferase (EC 2.7.7.38). Genes: kdsB (MARLIPOL_08689, R8B2K1)
  3-deoxy-alpha-D-manno-oct-2-ulosonate + CTP = CMP-3-deoxy-beta-D-manno-octulosonate + diphosphate [RHEA:23448]

Pathway: CMP-3-deoxy-D-manno-octulosonate biosynthesis (nucleotide-sugar biosynthesis) in Marinobacter lipolyticus SM19.
